Organism: Methylacidiphilum caldifontis. Proteins placed by automatic annotation (unreviewed entries).

Sub-pathway: D-glyceraldehyde 3-phosphate and beta-D-fructose 6-phosphate from D-ribose 5-phosphate and D-xylulose 5-phosphate (non-oxidative stage)
Step 2 of 3: transaldolase (EC 2.2.1.2). Genes: tal (A7Q10_04265, A0A4Y8PGZ2)
  D-sedoheptulose 7-phosphate + D-glyceraldehyde 3-phosphate = D-erythrose 4-phosphate + beta-D-fructose 6-phosphate [RHEA:17053]

Sub-pathway: D-ribulose 5-phosphate from D-glucose 6-phosphate (oxidative stage)
Step 1 of 3: glucose-6-phosphate dehydrogenase (NADP(+)) (EC 1.1.1.49); glucose-6-phosphate dehydrogenase [NAD(P)(+)] (EC 1.1.1.363). Genes: zwf (A7Q10_03165, A0A4Y8PHB0), zwf (A7Q10_03645, A0A4Y8PIG1)
  D-glucose 6-phosphate + NADP(+) = 6-phospho-D-glucono-1,5-lactone + NADPH + H(+) [RHEA:15841]
Step 2 of 3: 6-phosphogluconolactonase (EC 3.1.1.31). Genes: pgl (A7Q10_03170, A0A4Y8PJZ8)
  6-phospho-D-glucono-1,5-lactone + H2O = 6-phospho-D-gluconate + H(+) [RHEA:12556]
Step 3 of 3: phosphogluconate dehydrogenase (NADP(+)-dependent, decarboxylating) (EC 1.1.1.44). Genes: A7Q10_00820 (A0A4Y8PB43)
  6-phospho-D-gluconate + NADP(+) = D-ribulose 5-phosphate + CO2 + NADPH [RHEA:10116]

Pathway: pentose phosphate pathway (carbohydrate degradation) in Methylacidiphilum caldifontis.
